Transferases: transferring phosphorus-containing groups (EC 2.7) in the metabolic network seed_Seed300852_3 of Thermus thermophilus (strain ATCC 27634 / DSM 579 / HB8)

- ATP:L-glutamate 5-phosphotransferase (rxn00179): ADP + L-glutamyl 5-phosphate <=> ATP + L-glutamate [cytoplasm]. Genes: peg.1605. EC 2.7.2.11
- ATP:(R)-glycerate 3-phosphotransferase (rxn01102): ADP + H(+) + (2R)-3-phosphoglycerate <=> (R)-glycerate + ATP [cytoplasm]. Genes: peg.611. EC 2.7.1.31
- ATP:L-homoserine O-phosphotransferase (rxn01300): ADP + O-phospho-L-homoserine + H(+) <=> ATP + L-homoserine [cytoplasm]. Genes: peg.1673. EC 2.7.1.39
- ATP:NAD+ 2'-phosphotransferase (rxn00077): ADP + NADP(+) + H(+) <=> NAD(+) + ATP [cytoplasm]. EC 2.7.1.23
- ATP:dTDP phosphotransferase (rxn01512): ADP + dTTP <=> ATP + dTDP [cytoplasm]. Genes: peg.219. EC 2.7.4.6
- ATP:dUDP phosphotransferase (rxn01678): ADP + dUTP <=> ATP + dUDP [cytoplasm]. Genes: peg.219. EC 2.7.4.6
- ATP:dCDP phosphotransferase (rxn01673): ADP + dCTP <=> ATP + dCDP [cytoplasm]. Genes: peg.219. EC 2.7.4.6
- ATP:dADP phosphotransferase (rxn00839): ADP + dATP <=> ATP + dADP [cytoplasm]. Genes: peg.219. EC 2.7.4.6
- ATP:4-amino-2-methyl-5-phosphomethylpyrimidine phosphotransferase (rxn03108): 4-amino-2-methyl-5-(diphosphooxymethyl)pyrimidine + ADP <=> 4-amino-2-methyl-5-(phosphooxymethyl)pyrimidine + ATP [cytoplasm]. Genes: peg.662. EC 2.7.4.7
- ATP:pantothenate 4'-phosphotransferase (rxn12510): ADP + H(+) + (R)-4'-phosphopantothenate <=> ATP + (R)-pantothenate [cytoplasm]. Genes: peg.1653. EC 2.7.1.33
- ATP:pyruvate,phosphate phosphotransferase (rxn00151): diphosphate + AMP + H(+) + phosphoenolpyruvate <=> ATP + pyruvate + phosphate [cytoplasm]. Genes: peg.619. EC 2.7.9.1
- ATP:pyruvate,water phosphotransferase (rxn00147): ATP + pyruvate + H2O => AMP + 2 H(+) + phosphoenolpyruvate + phosphate [cytoplasm]. Genes: peg.1812. EC 2.7.9.2
- ATP:pyruvate 2-O-phosphotransferase (rxn00148): ADP + H(+) + phosphoenolpyruvate <=> ATP + pyruvate [cytoplasm]. Genes: peg.34. EC 2.7.1.40
- ATP:shikimate 3-phosphotransferase (rxn01739): ADP + 3-phosphoshikimate + H(+) <=> ATP + shikimate [cytoplasm]. Genes: peg.1664. EC 2.7.1.71
- ATP:thiamine diphosphotransferase (rxn00440): AMP + H(+) + thiamine diphosphate <=> ATP + thiamine [cytoplasm]. Genes: peg.1736. EC 2.7.6.2
- ATP:thiamin-phosphate phosphotransferase (rxn00438): ADP + thiamine diphosphate <=> ATP + thiamine phosphate [cytoplasm]. Genes: peg.465. EC 2.7.4.16
- ATP:dUMP phosphotransferase (rxn01517): ADP + dUDP <=> ATP + dUMP [cytoplasm]. Genes: peg.916. EC 2.7.4.9
- ATP:D-fructose 6-phosphotransferase (rxn00547): beta-D-fructose 6-phosphate + ADP + H(+) <=> D-fructose + ATP [cytoplasm]. Genes: peg.1105. EC 2.7.1.1, 2.7.1.4
- N2-acetyl-L-aminoadipate kinase (rxn04657): ADP + N-acetyl-L-2-aminoadipic acid 6-phosphate <=> ATP + H(+) + N-acetyl-L-2-aminoadipic acid [cytoplasm]. Genes: peg.1514. EC 2.7.2.-
- diacylglycerol kinase (n-C14:0) (rxn08295): ADP + 1,2-ditetradecanoyl-sn-glycerol 3-phosphate <=> ATP + 1,2 ditetradecanoylglycerol [cytoplasm]. Genes: peg.1181. EC 2.7.1.107
- diacylglycerol kinase (n-C16:0) (rxn08297): ADP + 1,2-dihexadecanoyl-sn-glycerol 3-phosphate <=> ATP + 1,2-dihexadecanoyl-sn-glycerol [cytoplasm]. Genes: peg.1181. EC 2.7.1.107
- diacylglycerol kinase (n-C18:0) (rxn08299): ADP + 1,2-dioctadecanoyl-sn-glycerol 3-phosphate <=> ATP + 1,2-dioctadecanoylglycerol [cytoplasm]. Genes: peg.1181. EC 2.7.1.107
- CDP-glycerol:poly(glycerophosphate) glycerophosphotransferase (rxn10192): 45 CMP + Prenol-45n teichoic acid <=> N-acetyl-beta-D-mannosaminyl-(1->4)-N-acetyl-alpha-D-glucosaminyl di-trans,octa-cis-undecaprenyl diphosphate + 45 CDP-glycerol [cytoplasm]. EC 2.7.8.12
- isoheptadecanoyl-phosphatidate cytidylyltransferase (rxn10220): CTP + 1,2-diisoheptadecanoyl-sn-glycerol 3-phosphate <=> diphosphate + CDP-1,2-diisoheptadecanoylglycerol [cytoplasm]. Genes: peg.914. EC 2.7.7.41
- anteisoheptadecanoyl-phosphatidate cytidylyltransferase (rxn10221): CTP + 1,2-dianteisoheptadecanoyl-sn-glycerol 3-phosphate <=> diphosphate + CDP-1,2-dianteisoheptadecanoylglycerol [cytoplasm]. Genes: peg.914. EC 2.7.7.41
- isotetradecanoyl-phosphatidate cytidylyltransferase (rxn10222): CTP + 1,2-diisotetradecanoyl-sn-glycerol 3-phosphate <=> diphosphate + CDP-1,2-diisotetradecanoylglycerol [cytoplasm]. Genes: peg.914. EC 2.7.7.41
- isopentadecanoyl-phosphatidate cytidylyltransferase (rxn10223): CTP + 1,2-diisopentadecanoyl-sn-glycerol 3-phosphate <=> diphosphate + CDP-1,2-diisopentadecanoylglycerol [cytoplasm]. Genes: peg.914. EC 2.7.7.41
- anteisopentadecanoyl-phosphatidate cytidylyltransferase (rxn10224): CTP + 1,2-dianteisopentadecanoyl-sn-glycerol 3-phosphate <=> diphosphate + CDP-1,2-dianteisopentadecanoylglycerol [cytoplasm]. Genes: peg.914. EC 2.7.7.41
- isohexadecanoyl-phosphatidate cytidylyltransferase (rxn10225): CTP + 1,2-diisohexadecanoyl-sn-glycerol 3-phosphate <=> diphosphate + CDP-1,2-diisohexadecanoylglycerol [cytoplasm]. Genes: peg.914. EC 2.7.7.41
- isoheptadecanoyl-Diacylglycerol kinase (rxn10253): ADP + 1,2-diisoheptadecanoyl-sn-glycerol 3-phosphate <=> ATP + 1,2-Diisoheptadecanoyl-sn-glycerol [cytoplasm]. Genes: peg.1181. EC 2.7.1.107
- anteisoheptadecanoyl-Diacylglycerol kinase (rxn10254): ADP + 1,2-dianteisoheptadecanoyl-sn-glycerol 3-phosphate <=> ATP + 1,2-Dianteisoheptadecanoyl-sn-glycerol [cytoplasm]. Genes: peg.1181. EC 2.7.1.107
- isotetradecanoyl-Diacylglycerol kinase (rxn10255): ADP + 1,2-diisotetradecanoyl-sn-glycerol 3-phosphate <=> ATP + 1,2-Diisotetradecanoyl-sn-glycerol [cytoplasm]. Genes: peg.1181. EC 2.7.1.107
- isopentadecanoyl-Diacylglycerol kinase (rxn10256): ADP + 1,2-diisopentadecanoyl-sn-glycerol 3-phosphate <=> ATP + 1,2-Diisopentadecanoyl-sn-glycerol [cytoplasm]. Genes: peg.1181. EC 2.7.1.107
- anteisopentadecanoyl-Diacylglycerol kinase (rxn10257): ADP + 1,2-dianteisopentadecanoyl-sn-glycerol 3-phosphate <=> ATP + 1,2-Dianteisopentadecanoyl-sn-glycerol [cytoplasm]. Genes: peg.1181. EC 2.7.1.107
- isohexadecanoyl-Diacylglycerol kinase (rxn10258): ADP + 1,2-diisohexadecanoyl-sn-glycerol 3-phosphate <=> ATP + 1,2-Diisohexadecanoyl-sn-glycerol [cytoplasm]. Genes: peg.1181. EC 2.7.1.107
- stearoyl-lipoteichoic acid synthesis (n=24), linked, unsubstituted (rxn10291): 24 CMP + Stearoyllipoteichoic acid (n=24), linked, unsubstituted <=> Diglucosyl-1,2 distearoylglycerol + 24 CDP-glycerol [cytoplasm]. EC 2.7.8.12
- isoheptadecanoyl-lipoteichoic acid synthesis (n=24), linked, unsubstituted (rxn10292): 24 CMP + Isoheptadecanoyllipoteichoic acid (n=24), linked, unsubstituted <=> Diglucosyl-1,2 diisoheptadecanoylglycerol + 24 CDP-glycerol [cytoplasm]. EC 2.7.8.12
- anteisoheptadecanoyl-lipoteichoic acid synthesis (n=24), linked, unsubstituted (rxn10293): 24 CMP + Anteisoheptadecanoyllipoteichoic acid (n=24), linked, unsubstituted <=> Diglucosyl-1,2 dianteisoheptadecanoylglycerol + 24 CDP-glycerol [cytoplasm]. EC 2.7.8.12
- palmitoyl-lipoteichoic acid synthesis (n=24), linked, N-acetylglucosamine substituted (rxn10307): 24 UDP + Palmitoyllipoteichoic acid (n=24), linked, N-acetyl-D-glucosamine <=> 24 UDP-N-acetyl-alpha-D-glucosamine + Palmitoyllipoteichoic acid (n=24), linked, unsubstituted [cytoplasm]. Genes: peg.1566. EC 2.7.8.-
- myristoyl-lipoteichoic acid synthesis (n=24), linked, N-acetylglucosamine substituted (rxn10308): 24 UDP + Myristoyllipoteichoic acid (n=24), linked, N-acetyl-D-glucosamine <=> 24 UDP-N-acetyl-alpha-D-glucosamine + Myristoyllipoteichoic acid (n=24), linked, unsubstituted [cytoplasm]. Genes: peg.1566. EC 2.7.8.-
- stearoyl-lipoteichoic acid synthesis (n=24), linked, N-acetylglucosamine substituted (rxn10309): 24 UDP + Stearoyllipoteichoic acid (n=24), linked, N-acetyl-D-glucosamine <=> 24 UDP-N-acetyl-alpha-D-glucosamine + Stearoyllipoteichoic acid (n=24), linked, unsubstituted [cytoplasm]. Genes: peg.1566. EC 2.7.8.-
- isoheptadecanoyl-lipoteichoic acid synthesis (n=24), linked, N-acetylglucosamine substituted (rxn10310): 24 UDP + Isoheptadecanoyllipoteichoic acid (n=24), linked, N-acetyl-D-glucosamine <=> 24 UDP-N-acetyl-alpha-D-glucosamine + Isoheptadecanoyllipoteichoic acid (n=24), linked, unsubstituted [cytoplasm]. Genes: peg.1566. EC 2.7.8.-
- anteisoheptadecanoyl-lipoteichoic acid synthesis (n=24), linked, N-acetylglucosamine substituted (rxn10311): 24 UDP + Anteisoheptadecanoyllipoteichoic acid (n=24), linked, N-acetyl-D-glucosamine <=> 24 UDP-N-acetyl-alpha-D-glucosamine + Anteisoheptadecanoyllipoteichoic acid (n=24), linked, unsubstituted [cytoplasm]. Genes: peg.1566. EC 2.7.8.-
- isotetradecanoyl-lipoteichoic acid synthesis (n=24), linked, N-acetylglucosamine substituted (rxn10312): 24 UDP + Isotetradecanoyllipoteichoic acid (n=24), linked, N-acetyl-D-glucosamine <=> 24 UDP-N-acetyl-alpha-D-glucosamine + Isotetradecanoyllipoteichoic acid (n=24), linked, unsubstituted [cytoplasm]. Genes: peg.1566. EC 2.7.8.-
- isopentadecanoyl-lipoteichoic acid synthesis (n=24), linked, N-acetylglucosamine substituted (rxn10313): 24 UDP + Isopentadecanoyllipoteichoic acid (n=24), linked, N-acetyl-D-glucosamine <=> 24 UDP-N-acetyl-alpha-D-glucosamine + Isopentadecanoyllipoteichoic acid (n=24), linked, unsubstituted [cytoplasm]. Genes: peg.1566. EC 2.7.8.-
- anteisopentadecanoyl-lipoteichoic acid synthesis (n=24), linked, N-acetylglucosamine substituted (rxn10314): 24 UDP + Anteisopentadecanoyllipoteichoic acid (n=24), linked, N-acetyl-D-glucosamine <=> 24 UDP-N-acetyl-alpha-D-glucosamine + Anteisopentadecanoyllipoteichoic acid (n=24), linked, unsubstituted [cytoplasm]. Genes: peg.1566. EC 2.7.8.-
- isohexadecanoyl-lipoteichoic acid synthesis (n=24), linked, N-acetylglucosamine substituted (rxn10315): 24 UDP + Isohexadecanoyllipoteichoic acid (n=24), linked, N-acetyl-D-glucosamine <=> 24 UDP-N-acetyl-alpha-D-glucosamine + Isohexadecanoyllipoteichoic acid (n=24), linked, unsubstituted [cytoplasm]. Genes: peg.1566. EC 2.7.8.-
- ATP:2-amino-4-hydroxy-6-hydroxymethyl-7,8-dihydropteridine 6'-pyrophosphotransferase (rxn02503): AMP + H(+) + (7,8-dihydropterin-6-yl)methyl diphosphate <=> ATP + 6-hydroxymethyl-7,8-dihydropterin [cytoplasm]. Genes: peg.1021. EC 2.7.6.3
- GDP:D-mannose-1-phosphate guanylyltransferase (rxn00640): GDP + alpha-D-mannose 1-phosphate + H(+) <=> GDP-alpha-D-mannose + phosphate [cytoplasm]. Genes: peg.1022. EC 2.7.7.22
- UDP-N-acetylmuramoyl-L-alanyl-gamma-D-glutamyl-meso-2,6-diaminopimeloyl-D-alanyl-D-alanine:undecaprenyl-phosphate phospho-N-acetylmuramoyl-pentapeptide-transferase (rxn03904): UMP + di-trans,octa-cis-undecaprenyl diphospho-N-acetyl-alpha-D-muramoyl-L-alanyl-D-glutamyl-meso-2,6-diaminopimeloyl-D-alanyl-D-alanine <=> all-trans-undecaprenyl phosphate + UDP-N-acetylmuramoyl-L-alanyl-D-glutamyl-6-carboxy-L-lysyl-D-alanyl- D-alanine [cytoplasm]. Genes: peg.1250. EC 2.7.8.13
- ATP:Sedoheptulose 7-phosphate 1-phosphotransferase (rxn01343): ADP + H(+) + D-sedoheptulose 1,7-bisphosphate <=> ATP + D-sedoheptulose 7-phosphate [cytoplasm]. Genes: peg.1708. EC 2.7.1.11
- UTP:N-acetyl-alpha-D-glucosamine-1-phosphate uridylyltransferase (rxn00293): UTP + N-acetyl-D-mannosamine 1-phosphate + H(+) <=> diphosphate + UDP-N-acetyl-alpha-D-glucosamine [cytoplasm]. Genes: peg.415. EC 2.7.7.23
- UDPMurAc(oyl-L-Ala-D-gamma-Glu-L-Lys-D-Ala-D-Ala):undecaprenyl-phosphate phospho-N-acetylmuramoyl-pentapeptide-transferase (rxn03903): UMP + Mur2Ac(oyl-L-Ala-gamma-D-Glu-L-Lys-D-Ala-D-Ala)-di-trans,octa-cis-undecaprenyl diphosphate <=> all-trans-undecaprenyl phosphate + UDP-N-acetyl-alpha-D-muramoyl-L-alanyl-gamma-D-glutamyl-L-lysyl-D-alanyl-D-alanine [cytoplasm]. Genes: peg.1250. EC 2.7.8.13
- UDP-N-acetyl-D-glucosamine:undecaprenyl-phosphate N-acetyl-D-glucosamine phosphotransferase (rxn08040): N-acetyl-alpha-D-glucosaminyl-di-trans,octa-cis-undecaprenyl diphosphate + UMP <=> UDP-N-acetyl-alpha-D-glucosamine + all-trans-undecaprenyl phosphate [cytoplasm]. Genes: peg.1566. EC 2.7.8.33
- ATP:4-(Cytidine 5'-diphospho)-2-C-methyl-D-erythritol 2-phosphotransferase (rxn03908): ADP + 4-CDP-2-C-methyl-D-erythritol 2-phosphate + H(+) <=> ATP + 4-CDP-2-C-methyl-D-erythritol [cytoplasm]. Genes: peg.201. EC 2.7.1.148
- CTP: 2-C-Methyl-D-erythritol 4-phosphate cytidylyltransferase (rxn03907): CTP + H(+) + 2-C-methyl-D-erythritol 4-phosphate <=> diphosphate + 4-CDP-2-C-methyl-D-erythritol [cytoplasm]. Genes: peg.202. EC 2.7.7.60
- CDP-diacylglycerol synthetase (n-C14:0) (rxn08307): CTP + 1,2-ditetradecanoyl-sn-glycerol 3-phosphate <=> diphosphate + CDP-1,2-ditetradecanoylglycerol [cytoplasm]. Genes: peg.914. EC 2.7.7.41
- CDP-diacylglycerol synthetase (n-C14:1) (rxn08308): CTP + 1,2-ditetradec-7-enoyl-sn-glycerol 3-phosphate <=> diphosphate + CDP-1,2-ditetradec-7-enoylglycerol [cytoplasm]. Genes: peg.914. EC 2.7.7.41
- CDP-diacylglycerol synthetase (n-C16:0) (rxn08309): CTP + 1,2-dihexadecanoyl-sn-glycerol 3-phosphate <=> diphosphate + CDP-1,2-dihexadecanoylglycerol [cytoplasm]. Genes: peg.914. EC 2.7.7.41
- CDP-diacylglycerol synthetase (n-C16:1) (rxn08310): CTP + 1,2-dihexadec-9-enoyl-sn-glycerol 3-phosphate <=> diphosphate + CDP-1,2-dihexadec-9-enoylglycerol [cytoplasm]. Genes: peg.914. EC 2.7.7.41
- CDP-diacylglycerol synthetase (n-C18:0) (rxn08311): CTP + 1,2-dioctadecanoyl-sn-glycerol 3-phosphate <=> diphosphate + 1,2-dioctadecanoyl-sn-glycero-3-cytidine 5'-diphosphate [cytoplasm]. Genes: peg.914. EC 2.7.7.41
- CDP-diacylglycerol synthetase (n-C18:1) (rxn08312): CTP + 1,2-dioctadec-11-enoyl-sn-glycerol 3-phosphate <=> diphosphate + CDP-1,2-dioctadec-11-enoylglycerol [cytoplasm]. Genes: peg.914. EC 2.7.7.41
- ATP:dGMP phosphotransferase (rxn01509): ADP + dGDP <=> ATP + dGMP [cytoplasm]. Genes: peg.1874. EC 2.7.4.8
- ATP:GMP phosphotransferase (rxn00239): GMP + ATP <=> GDP + ADP [cytoplasm]. Genes: peg.1874. EC 2.7.4.8
- Guanylate kinase (rxn09562): GMP + dATP <=> GDP + dADP [cytoplasm]. Genes: peg.1874. EC 2.7.4.8
- ATP:GTP 3'-diphosphotransferase (rxn00303): GTP + ATP <=> AMP + guanosine 3'-diphosphate 5'-triphosphate [cytoplasm]. Genes: peg.851. EC 2.7.6.5
- ATP:4-amino-5-hydroxymethyl-2-methylpyrimidine 5-phosphotransferase (rxn02484): 4-amino-2-methyl-5-(phosphooxymethyl)pyrimidine + ADP + H(+) <=> 4-amino-5-hydroxymethyl-2-methylpyrimidine + ATP [cytoplasm]. Genes: peg.662. EC 2.7.1.49
- ATP:UDP phosphotransferase (rxn00117): UTP + ADP <=> UDP + ATP [cytoplasm]. Genes: peg.219. EC 2.7.4.6
- ATP:CDP phosphotransferase (rxn00409): CDP + ATP <=> CTP + ADP [cytoplasm]. Genes: peg.219. EC 2.7.4.6
- ATP:nicotinamide-nucleotide adenylyltransferase (rxn02155): deamido-NAD(+) + diphosphate <=> nicotinate beta-D-ribonucleotide + ATP + H(+) [cytoplasm]. Genes: peg.1120. EC 2.7.7.18
- ATP:sulfate adenylyltransferase (rxn00379): adenosine 5'-phosphosulfate + diphosphate <=> ATP + H(+) + sulfate [cytoplasm]. Genes: peg.622. EC 2.7.7.4
- ATP:UMP phosphotransferase (rxn00119): UDP + ADP <=> UMP + ATP [cytoplasm]. Genes: peg.916. EC 2.7.4.22
- ATP:uridine 5'-phosphotransferase (rxn00709): uridine + ATP <=> ADP + UMP + H(+) [cytoplasm]. Genes: peg.443. EC 2.7.1.48
- GTP:uridine 5'-phosphotransferase (rxn00713): uridine + GTP <=> GDP + UMP + H(+) [cytoplasm]. Genes: peg.443. EC 2.7.1.48
- UTP:cytidine 5'-phosphotransferase (rxn00368): UTP + cytidine <=> UDP + CMP + H(+) [cytoplasm]. Genes: peg.443. EC 2.7.1.48
- ITP:cytidine 5'-phosphotransferase (rxn00707): CMP + IDP + H(+) <=> ITP + cytidine [cytoplasm]. Genes: peg.523. EC 2.7.1.48
- ATP:IDP phosphotransferase (rxn00515): ITP + ADP <=> IDP + ATP [cytoplasm]. Genes: peg.219. EC 2.7.4.6
- ATP:D-ribose-5-phosphate diphosphotransferase (rxn00770): alpha-D-ribofuranose 5-phosphate + ATP <=> 5-phospho-alpha-D-ribose 1-diphosphate + AMP + 3 H(+) [cytoplasm]. Genes: peg.1861 or peg.1949. EC 2.7.6.1
- ITP:uridine 5'-phosphotransferase (rxn00715): uridine + ITP <=> IDP + UMP + H(+) [cytoplasm]. Genes: peg.443. EC 2.7.1.48
- ATP:pantetheine-4'-phosphate adenylyltransferase (rxn02175): 3'-dephospho-CoA + diphosphate <=> ATP + H(+) + (R)-4'-phosphopantetheine [cytoplasm]. Genes: peg.1013. EC 2.7.7.3
- ATP:GDP phosphotransferase (rxn00237): GDP + ATP <=> GTP + ADP [cytoplasm]. Genes: peg.219. EC 2.7.4.6
- ATP:CMP phosphotransferase (rxn00364): CDP + ADP <=> CMP + ATP [cytoplasm]. Genes: peg.523. EC 2.7.4.25
- CDP-diacylglycerol synthetase (n-C12:0) (rxn08306): CTP + 1,2-didodecanoyl-sn-glycerol 3-phosphate <=> diphosphate + CDP-1,2-didodecanoylglycerol [cytoplasm]. Genes: peg.914. EC 2.7.7.41
- ATP:dephospho-CoA 3'-phosphotransferase (rxn00100): 3'-dephospho-CoA + ATP => ADP + CoA + H(+) [cytoplasm]. Genes: peg.1010. EC 2.7.1.24
- ATP:3-phospho-D-glycerate 1-phosphotransferase (rxn01100): (2R)-3-phospho-glyceroyl phosphate + ADP <=> ATP + (2R)-3-phosphoglycerate [cytoplasm]. Genes: peg.606 or peg.990. EC 2.7.2.3
- ATP:D-galactose 1-phosphotransferase (rxn00808): D-galactose + ATP <=> ADP + alpha-D-galactose 1-phosphate + H(+) [cytoplasm]. Genes: peg.483. EC 2.7.1.6
- ATP:glycerol 3-phosphotransferase (rxn00615): ADP + sn-glycerol 3-phosphate + H(+) <=> ATP + glycerol [cytoplasm]. Genes: peg.2129. EC 2.7.1.30
- dTTP:alpha-D-glucose-1-phosphate thymidylyltransferase (rxn01675): diphosphate + dTDP-alpha-D-glucose <=> alpha-D-glucose 1-phosphate + H(+) + dTTP [cytoplasm]. Genes: peg.255. EC 2.7.7.24
- ATP:2-dehydro-3-deoxy-D-gluconate 6-phosphotransferase (rxn01123): ADP + 2-dehydro-3-deoxy-6-phospho-D-gluconate + H(+) <=> 2-dehydro-3-deoxy-D-gluconate + ATP [cytoplasm]. Genes: peg.2066. EC 2.7.1.45
- UTP:alpha-D-galactose-1-phosphate uridylyltransferase (rxn00355): UTP + alpha-D-galactose 1-phosphate + H(+) <=> UDP-alpha-D-galactose + diphosphate [cytoplasm]. Genes: peg.2101. EC 2.7.7.10, 2.7.7.64, 2.7.7.9
- ATP:alpha-D-glucose-1-phosphate adenylyltransferase (rxn00695): diphosphate + ADP-alpha-D-glucose <=> alpha-D-glucose 1-phosphate + ATP + H(+) [cytoplasm]. Genes: peg.53. EC 2.7.7.27
- ATP:D-tagatose-6-phosphate 1-phosphotransferase (rxn02314): D-tagatofuranose 6-phosphate + ATP <=> ADP + D-tagatofuranose 1,6-bisphosphate + H(+) [cytoplasm]. Genes: peg.1708. EC 2.7.1.144
- ATP:D-fructose-6-phosphate 1-phosphotransferase (rxn00545): beta-D-fructose 6-phosphate + ATP <=> ADP + beta-D-fructose 1,6-bisphosphate + H(+) [cytoplasm]. Genes: peg.1708. EC 2.7.1.11
- R02750 (rxn01987): ADP + 2-deoxy-D-ribose 5-phosphate + H(+) <=> ATP + 2-deoxy-D-ribose [cytoplasm]. Genes: peg.472. EC 2.7.1.15, 2.7.1.229
- R05223 (rxn03538): GMP + adenosylcob(III)alamin + H(+) <=> adenosylcob(III)inamide-GDP + alpha-ribazole [cytoplasm]. Genes: peg.2033. EC 2.7.8.26
- CTP:sn-glycerol-3-phosphate cytidylyltransferase (rxn00621): CTP + sn-glycerol 3-phosphate + H(+) <=> diphosphate + CDP-glycerol [cytoplasm]. EC 2.7.7.39
- R06558 (rxn04413): GDP + adenosylcob(III)inamide phosphate + H(+) <=> GTP + adenosylcob(III)inamide [cytoplasm]. Genes: peg.2053. EC 2.7.1.156
- ATP:D-ribose 5-phosphotransferase (rxn00772): ADP + alpha-D-ribofuranose 5-phosphate <=> D-ribose + ATP + H(+) [cytoplasm]. Genes: peg.472. EC 2.7.1.15
- R05222 (rxn03537): GTP + adenosylcob(III)inamide phosphate + H(+) <=> diphosphate + adenosylcob(III)inamide-GDP [cytoplasm]. Genes: peg.2053. EC 2.7.7.62
- R05221 (rxn03536): ADP + adenosylcob(III)inamide phosphate + H(+) <=> adenosylcob(III)inamide + ATP [cytoplasm]. Genes: peg.2053. EC 2.7.1.156
- ATP:cytidine 5'-phosphotransferase (rxn00365): CMP + ADP + H(+) <=> cytidine + ATP [cytoplasm]. Genes: peg.443. EC 2.7.1.48
- GTP:cytidine 5'-phosphotransferase (rxn00369): GDP + CMP + H(+) <=> GTP + cytidine [cytoplasm]. Genes: peg.443. EC 2.7.1.48
- ATP:riboflavin 5'-phosphotransferase (rxn00392): ADP + FMN <=> ATP + 2 H(+) + riboflavin [cytoplasm]. Genes: peg.660. EC 2.7.1.26
- ATP:FMN adenylyltransferase (rxn00122): FMN + ATP + H(+) => diphosphate + FAD [cytoplasm]. Genes: peg.660. EC 2.7.7.2
- ATP:N-acetyl-L-glutamate 5-phosphotransferase (rxn01917): ADP + N-acetyl-L-glutamyl 5-phosphate <=> ATP + N-acetyl-L-glutamate [cytoplasm]. Genes: peg.1696. EC 2.7.2.8
- ATP:L-aspartate 4-phosphotransferase (rxn00337): ADP + 4-phospho-L-aspartate <=> L-aspartate + ATP [cytoplasm]. Genes: peg.1. EC 2.7.2.4
- ATP:AMP phosphotransferase (rxn00097): 2 ADP <=> AMP + ATP [cytoplasm]. Genes: peg.736. EC 2.7.4.3
- adenylate kinase (Inorganic triphosphate) (rxn10052): ADP + diphosphate <=> AMP + H(+) + triphosphate [cytoplasm]. Genes: peg.736. EC 2.7.4.3
- ATP:nicotinamide-nucleotide adenylyltransferase (rxn00105): diphosphate + NAD(+) <=> ATP + H(+) + beta-nicotinamide D-ribonucleotide [cytoplasm]. Genes: peg.1120. EC 2.7.7.1, 2.7.7.18
- ATP:dAMP phosphotransferase (rxn01127): ADP + dADP <=> ATP + dAMP [cytoplasm]. Genes: peg.736. EC 2.7.4.3, 2.7.4.4
- ATP:dGDP phosphotransferase (rxn01353): ADP + dGTP <=> ATP + dGDP [cytoplasm]. Genes: peg.219. EC 2.7.4.6
- ATP:dCMP phosphotransferase (rxn01219): ADP + dCDP <=> ATP + dCMP [cytoplasm]. Genes: peg.523. EC 2.7.4.25
- diacylglycerol kinase (n-C12:0) (rxn08294): ADP + 1,2-didodecanoyl-sn-glycerol 3-phosphate <=> ATP + 1,2-Diacyl-sn-glycerol (didodecanoyl, n-C12:0) [cytoplasm]. Genes: peg.1181. EC 2.7.1.107
- diacylglycerol kinase (n-C14:1) (rxn08296): ADP + 1,2-ditetradec-7-enoyl-sn-glycerol 3-phosphate <=> ATP + 1,2-Diacyl-sn-glycerol (ditetradec-7-enoyl, n-C14:1) [cytoplasm]. Genes: peg.1181. EC 2.7.1.107
- diacylglycerol kinase (n-C16:1) (rxn08298): ADP + 1,2-dihexadec-9-enoyl-sn-glycerol 3-phosphate <=> ATP + 1,2-Diacyl-sn-glycerol (dihexadec-9-enoyl, n-C16:1) [cytoplasm]. Genes: peg.1181. EC 2.7.1.107
- diacylglycerol kinase (n-C18:1) (rxn08300): ADP + 1,2-dioctadec-11-enoyl-sn-glycerol 3-phosphate <=> ATP + 1,2-Diacyl-sn-glycerol (dioctadec-11-enoyl, n-C18:1) [cytoplasm]. Genes: peg.1181. EC 2.7.1.107
- ATP:dTMP phosphotransferase (rxn01513): ADP + dTDP <=> ATP + dTMP [cytoplasm]. Genes: peg.1099 or peg.1919. EC 2.7.4.9
